Organism: Arthrobacter woluwensis. Proteins placed by automatic annotation (unreviewed entries).

Sub-pathway: L-histidine from 5-phospho-alpha-D-ribose 1-diphosphate
Step 1 of 9: ATP phosphoribosyltransferase (EC 2.4.2.17). Genes: hisG (SAMN04489745_2063, A0A1H4PRE1)
  1-(5-phospho-beta-D-ribosyl)-ATP + diphosphate = 5-phospho-alpha-D-ribose 1-diphosphate + ATP [RHEA:18473]
Step 2 of 9: phosphoribosyl-ATP diphosphatase (EC 3.6.1.31). Genes: hisE (SAMN04489745_2062, A0A1H4PR51)
  1-(5-phospho-beta-D-ribosyl)-ATP + H2O = 1-(5-phospho-beta-D-ribosyl)-5'-AMP + diphosphate + H(+) [RHEA:22828]
Step 3 of 9: phosphoribosyl-AMP cyclohydrolase (EC 3.5.4.19); phosphoribosyl-ATP diphosphatase (EC 3.6.1.31). Genes: hisI (SAMN04489745_2066, A0A1H4PR35)
  1-(5-phospho-beta-D-ribosyl)-5'-AMP + H2O = 1-(5-phospho-beta-D-ribosyl)-5-[(5-phospho-beta-D-ribosylamino)methylideneamino]imidazole-4-carboxamide [RHEA:20049]
  1-(5-phospho-beta-D-ribosyl)-ATP + H2O = 1-(5-phospho-beta-D-ribosyl)-5'-AMP + diphosphate + H(+) [RHEA:22828]
Step 4 of 9: 1-(5-phosphoribosyl)-5-[(5-phosphoribosylamino)methylideneamino]imidazole-4-carboxamide isomerase (EC 5.3.1.16). Genes: hisA (SAMN04489745_2589, A0A1H4RKY1)
  1-(5-phospho-beta-D-ribosyl)-5-[(5-phospho-beta-D-ribosylamino)methylideneamino]imidazole-4-carboxamide = 5-[(5-phospho-1-deoxy-D-ribulos-1-ylimino)methylamino]-1-(5-phospho-beta-D-ribosyl)imidazole-4-carboxamide [RHEA:15469]
Step 5 of 9: imidazole glycerol-phosphate synthase (EC 4.3.2.10). Genes: hisF (SAMN04489745_2064, A0A1H4PRI5)
  5-[(5-phospho-1-deoxy-D-ribulos-1-ylimino)methylamino]-1-(5-phospho-beta-D-ribosyl)imidazole-4-carboxamide + L-glutamine = D-erythro-1-(imidazol-4-yl)glycerol 3-phosphate + 5-amino-1-(5-phospho-beta-D-ribosyl)imidazole-4-carboxamide + L-glutamate + H(+) [RHEA:24793]
Step 5 of 9: imidazole glycerol-phosphate synthase (EC 4.3.2.10); glutaminase (EC 3.5.1.2). Genes: hisH (SAMN04489745_2591, A0A1H4RL48)
  5-[(5-phospho-1-deoxy-D-ribulos-1-ylimino)methylamino]-1-(5-phospho-beta-D-ribosyl)imidazole-4-carboxamide + L-glutamine = D-erythro-1-(imidazol-4-yl)glycerol 3-phosphate + 5-amino-1-(5-phospho-beta-D-ribosyl)imidazole-4-carboxamide + L-glutamate + H(+) [RHEA:24793]
  L-glutamine + H2O = L-glutamate + NH4(+) [RHEA:15889]
Step 6 of 9: imidazoleglycerol-phosphate dehydratase (EC 4.2.1.19). Genes: hisB (SAMN04489745_2592, A0A1H4RL66)
  D-erythro-1-(imidazol-4-yl)glycerol 3-phosphate = 3-(imidazol-4-yl)-2-oxopropyl phosphate + H2O [RHEA:11040]
Step 7 of 9: histidinol-phosphate transaminase (EC 2.6.1.9). Genes: hisC (SAMN04489745_2593, A0A1H4RLA5)
  L-histidinol phosphate + 2-oxoglutarate = 3-(imidazol-4-yl)-2-oxopropyl phosphate + L-glutamate [RHEA:23744]
Step 8 of 9: histidinol-phosphatase (EC 3.1.3.15). Genes: SAMN04489745_1519 (A0A1H4N2H7)
  L-histidinol phosphate + H2O = L-histidinol + phosphate [RHEA:14465]
Step 9 of 9: histidinol dehydrogenase (EC 1.1.1.23). Genes: hisD (SAMN04489745_2378, A0A1H4QTF3)
  L-histidinol + 2 NAD(+) + H2O = L-histidine + 2 NADH + 3 H(+) [RHEA:20641]

Pathway: L-histidine biosynthesis (amino-acid biosynthesis) in Arthrobacter woluwensis.
